MapMan bin: Protein homeostasis > ubiquitin-proteasome system > ubiquitin-fold protein deconjugation > RUB deconjugation > COP9 signalosome complex > component CSN8
Species: Vaccinium macrocarpon
Database: MapMan bin assignment (PLAZA 5.0)
Identifier: 19.2.3.3.1.8
Parent bin: Protein homeostasis > ubiquitin-proteasome system > ubiquitin-fold protein deconjugation > RUB deconjugation > COP9 signalosome complex

Genes assigned to this bin (1):
- vmacro01793
